Histidine metabolism in unclassified Bacteroides (metagenomic species pangenome msp_1821)
Subsystem of Gut microbiome atlas model msp_1821, a genome-scale metabolic model of unclassified Bacteroides (metagenomic species pangenome msp_1821). It holds 13 reactions.
The model file names no subsystems; reactions are grouped by the subsystem or pathway that their identifiers have in BiGG, VMH, KEGG or MetaCyc, so a group may be only a fragment of its pathway.

- ATP + PRPP -> PPi + Phosphoribosyl-ATP in the cytosol. 1-(5-Phospho-D-ribosyl)-ATP:pyrophosphate phosphoribosyl-transferase (EC 2.4.2.17), no gene assigned.
- H2O + Phosphoribosyl-ATP -> PPi + Phosphoribosyl-AMP in the cytosol. Phosphoribosyl-ATP pyrophosphohydrolase (EC 3.6.1.31), no gene assigned.
- H2O + Phosphoribosyl-AMP <-> phosphoribosylformiminoaicar-phosphate in the cytosol. 1-(5-phospho-D-ribosyl)-AMP 1,6-hydrolase (EC 3.5.4.19), no gene assigned.
- phosphoribosylformiminoaicar-phosphate <-> phosphoribulosylformimino-AICAR-phosphate in the cytosol. N-(5'-Phospho-D-ribosylformimino)-5-amino-1- (EC 5.3.1.16), no gene assigned.
- L-Glutamine + phosphoribulosylformimino-AICAR-phosphate -> L-Glutamate + H+ + D-erythro-imidazol-glycerol-phosphate + AICAR in the cytosol. Imidazole-glycerol-3-phosphate synthase (EC 2.4.2.-, 4.1.3.-, 4.3.2.10), no gene assigned.
- L-Glutamate + 5-Formiminotetrahydrofolate <-> Tetrahydrofolate + N-Formimino-L-glutamate in the cytosol. 5-Formiminotetrahydrofolate:L-glutamate N-formiminotransferase (EC 2.1.2.5), no gene assigned.
- 2-Oxoglutarate + L-histidinol-phosphate <-> L-Glutamate + imidazole acetol-phosphate in the cytosol. 5-Amino-2-oxopentanoate:2-oxoglutarate aminotransferase (EC 2.6.1.9), no gene assigned.
- D-erythro-imidazol-glycerol-phosphate -> H2O + imidazole acetol-phosphate in the cytosol. D-erythro-1-(Imidazol-4-yl)glycerol 3-phosphate hydro-lyase (EC 4.2.1.19), no gene assigned.
- H2O + Carnosine <-> beta-Alanine + L-Histidine in the cytosol. Nalpha-(beta-alanyl)-L-histidine hydrolase (EC 3.4.13.3, 3.4.13.20), no gene assigned.
- L-Histidine <-> NH3 + Urocanate in the cytosol. L-Histidine ammonia-lyase (EC 4.3.1.3), no gene assigned.
- H2O + 4-Imidazolone-5-propanoate -> N-Formimino-L-glutamate in the cytosol. 4-imidazolone-5-propanoate amidohydrolase (EC 3.5.2.7), no gene assigned.
- 4-Imidazolone-5-propanoate -> H2O + Urocanate in the cytosol. 4,5-Dihydro-4-oxo-5-imidazolepropanoate hydro-lyase (EC 4.2.1.49), no gene assigned.
- H2O + L-histidinol-phosphate -> Phosphate + H+ + L-Histidinol in the cytosol. L-Histidinol-phosphate phosphohydrolase (EC 3.1.3.15), no gene assigned.